One subsystem of 2341083.3 (emmamglass/ProbioticsAndWomensHealth), a genome-scale metabolic model of Mycobacterium innocens: 4 reactions and 13 genes.
The model file names no subsystems; reactions are grouped by the subsystem or pathway that their identifiers have in BiGG, VMH, KEGG or MetaCyc, so a group may be only a fragment of its pathway.
Gene identifiers with a prefix, such as bvo:Pan97_11580, appear to be sequence matches in KEGG and can belong to other species.

1. Sulfatide sulfohydrolase, EC 3.1.6.1, 3.1.6.8
   Sulfatide + H2O <-> Sulfate + Cerebroside + H+  (cytosol)
   Genes: bvo:Pan97_11580 or plw:D5F53_27840 or gim:F1728_15760 or hrr:HZS55_14630 or sli:Slin_6288 or vir:X953_15095 or spib:G8759_32940 or bvo:Pan97_20010 or gps:C427_1118 or zga:ZOBELLIA_3513

2. N-Acylsphingosine amidohydrolase, EC 3.5.1.23
   Ceramide + H2O <-> Sphingoid + Fatty acid  (cytosol)
   Genes: nfr:ERS450000_03561

3. Sphinganine Nadp 3 Oxidoreductase, EC 1.1.1.102
   Sphinganine + NADP <-> 3-Dehydrosphinganine + NADPH + H+  (cytosol)
   Genes: psim:KR76_09705

4. R06099, EC 3.2.1.23
   LacCer + H2O <-> alpha-D-Galactose + Glucocerebroside  (cytosol)
   Genes: alus:STSP2_02529

Subsystem: Sphingolipid metabolism